# Carotenoid biosynthesis - Algoriphagus sanaruensis
KEGG pathway alm00906
Organism: Algoriphagus sanaruensis (Prokaryotes > Bacteria > Bacteroidota > Algoriphagus)
Projected from a reference pathway through KEGG orthologs, so not all of it need apply to this organism.
Class: Metabolism > Metabolism of terpenoids and polyketides

## Lycopene biosynthesis, geranylgeranyl-PP => lycopene (module M00097, complete in this genome)
1. Geranylgeranyl diphosphate => Prephytoene diphosphate. 2 Geranylgeranyl diphosphate <=> Diphosphate + Prephytoene diphosphate (R02065, EC 2.5.1.32). Catalysed by 15-cis-phytoene synthase: AO498_03150.
2. Prephytoene diphosphate => 15-cis-Phytoene. Prephytoene diphosphate <=> Diphosphate + 15-cis-Phytoene (R04218, EC 2.5.1.32). Catalysed by 15-cis-phytoene synthase: AO498_03150.
3. 15-cis-Phytoene => 15,9'-dicis-Phytofluene. Reaction R09653. No gene is listed for this step.
4. 15,9'-dicis-Phytofluene => 9,15,9'-tricis-zeta-Carotene. Reaction R09654. No gene is listed for this step.
5. 9,15,9'-tricis-zeta-Carotene => 9,9'-dicis-zeta-Carotene. Reaction R09655. No gene is listed for this step.
6. 9,9'-dicis-zeta-Carotene => 7,9,9'-tricis-Neurosporene. Reaction R09656. No gene is listed for this step.
7. 7,9,9'-tricis-Neurosporene => 7,9,7',9'-tetracis-Lycopene. Reaction R09658. No gene is listed for this step.
8. 7,9,7',9'-tetracis-Lycopene => Lycopene. Reaction R07512. No gene is listed for this step.
9. From the product of step 2: 15-cis-Phytoene => all-trans-Phytofluene. 15-cis-Phytoene + Acceptor <=> all-trans-Phytofluene + Reduced acceptor (R09692, EC 1.3.99.28, 1.3.99.29, 1.3.99.31). Catalysed by phytoene desaturase: AO498_03155.
10. all-trans-Phytofluene => all-trans-zeta-Carotene. all-trans-Phytofluene + Acceptor <=> all-trans-zeta-Carotene + Reduced acceptor (R04787, EC 1.3.99.28, 1.3.99.29, 1.3.99.31). Catalysed by phytoene desaturase: AO498_03155.
11. all-trans-zeta-Carotene => all-trans-Neurosporene. all-trans-zeta-Carotene + Reduced acceptor + Oxygen <=> all-trans-Neurosporene + 2 H2O + Acceptor (R04798, EC 1.3.99.26, 1.3.99.28, 1.3.99.31). Catalysed by phytoene desaturase: AO498_03155.
12. all-trans-Neurosporene => Lycopene. all-trans-Neurosporene + Reduced acceptor + Oxygen <=> Lycopene + Acceptor + 2 H2O (R04800, EC 1.3.99.26, 1.3.99.31). Catalysed by phytoene desaturase: AO498_03155.

## Astaxanthin biosynthesis, beta-carotene => astaxanthin (module M01044, complete in this genome)
1. beta-Carotene => Echinenone. beta-Carotene + 2 Reduced acceptor + 2 Oxygen <=> Echinenone + 2 Acceptor + 3 H2O (R05345, EC 1.14.99.63). Catalysed by beta-carotene/zeaxanthin 4-ketolase: AO498_03135.
2. Echinenone => Canthaxanthin. Echinenone + 2 Reduced acceptor + 2 Oxygen <=> Canthaxanthin + 2 Acceptor + 3 H2O (R07563, EC 1.14.99.63). Catalysed by beta-carotene/zeaxanthin 4-ketolase: AO498_03135.
3. Canthaxanthin => Phoenicoxanthin. Canthaxanthin + 2 Reduced ferredoxin + H+ + Oxygen <=> Phoenicoxanthin + 2 Oxidized ferredoxin + H2O (R07568, EC 1.14.15.24). Catalysed by beta-carotene 3-hydroxylase: AO498_03170.
4. Phoenicoxanthin => Astaxanthin. Phoenicoxanthin + 2 Reduced ferredoxin + H+ + Oxygen <=> Astaxanthin + 2 Oxidized ferredoxin + H2O (R07572, EC 1.14.15.24). Catalysed by beta-carotene 3-hydroxylase: AO498_03170.

## Zeaxanthin biosynthesis, lycopene => beta-carotene => zeaxanthin (module M01045, complete in this genome)
1. Lycopene <=> gamma-Carotene (R05341, EC 5.5.1.19). Catalysed by lycopene beta-cyclase: AO498_12730.
2. gamma-Carotene <=> beta-Carotene (R03824, EC 5.5.1.19). Catalysed by lycopene beta-cyclase: AO498_12730.
3. beta-Carotene => beta-Cryptoxanthin. beta-Carotene + 2 Reduced ferredoxin + H+ + Oxygen <=> beta-Cryptoxanthin + 2 Oxidized ferredoxin + H2O (R07558, EC 1.14.15.24). Catalysed by beta-carotene 3-hydroxylase: AO498_03170.
4. beta-Cryptoxanthin => Zeaxanthin. beta-Cryptoxanthin + 2 Reduced ferredoxin + H+ + Oxygen <=> Zeaxanthin + 2 Oxidized ferredoxin + H2O (R07559, EC 1.14.15.24). Catalysed by beta-carotene 3-hydroxylase: AO498_03170.

## Lutein biosynthesis, plants, lycopene => lutein (module M01040, partly present)
1. Lycopene => delta-Carotene. Reaction R06963. No gene is listed for this step.
2. delta-Carotene <=> alpha-Carotene (R06962, EC 5.5.1.19). Catalysed by lycopene beta-cyclase: AO498_12730.
3. alpha-Carotene => Zeinoxanthin. alpha-Carotene + 2 Reduced ferredoxin + H+ + Oxygen <=> Zeinoxanthin + 2 Oxidized ferredoxin + H2O (R07530, EC 1.14.15.24). Catalysed by beta-carotene 3-hydroxylase: AO498_03170.
4. Zeinoxanthin => Lutein. Reaction R07531. No gene is listed for this step.

## Further reactions
4,4'-Diaponeurosporen-4-al => 4,4'-Diaponeurosporenic acid. 4,4'-Diaponeurosporen-4-al + Reduced acceptor + Oxygen <=> 4,4'-Diaponeurosporenic acid + Acceptor + H2O (R09728, EC 1.2.99.-). Catalysed by diapolycopene oxygenase: AO498_02085.
Prephytoene diphosphate => 15-cis-Phytoene. Prephytoene diphosphate <=> all-trans-Phytoene + Diphosphate (R07270, EC 2.5.1.32). Catalysed by 15-cis-phytoene synthase: AO498_03150.
all-trans-Neurosporene <=> beta-Zeacarotene (R04801, EC 5.5.1.19). Catalysed by lycopene beta-cyclase: AO498_12730.
beta-Zeacarotene <=> 7,8-Dihydro-beta-carotene (R07856, EC 5.5.1.19). Catalysed by lycopene beta-cyclase: AO498_12730.
4,4'-Diaponeurosporene => 4,4'-Diaponeurosporenic acid. 4,4'-Diaponeurosporene + 3 Reduced acceptor + 3 Oxygen <=> 4,4'-Diaponeurosporenic acid + 3 Acceptor + 4 H2O (R07654). Catalysed by diapolycopene oxygenase: AO498_02085.
4,4'-Diapolycopene => 4,4'-Diapolycopenedial. 4,4'-Diapolycopene + 4 Reduced acceptor + 4 Oxygen <=> 4,4'-Diapolycopenedial + 4 Acceptor + 6 H2O (R09671, EC 1.14.99.44). Catalysed by diapolycopene oxygenase: AO498_02085.
(3R,2'S)-Myxol 2'-alpha-L-fucoside => (3S,2'S)-4-Ketomyxol 2'-alpha-L-fucoside. (3R,2'S)-Myxol 2'-alpha-L-fucoside + 2 Reduced acceptor + 2 Oxygen <=> (3S,2'S)-4-Ketomyxol 2'-alpha-L-fucoside + 2 Acceptor + 3 H2O (R07557, EC 1.14.99.64). Catalysed by beta-carotene/zeaxanthin 4-ketolase: AO498_03135.
alpha-Cryptoxanthin => Lutein. alpha-Cryptoxanthin + 2 Reduced ferredoxin + H+ + Oxygen <=> Lutein + 2 Oxidized ferredoxin + H2O (R07851, EC 1.14.15.24). Catalysed by beta-carotene 3-hydroxylase: AO498_03170.
Echinenone => 3'-Hydroxyechinenone. Echinenone + 2 Reduced ferredoxin + H+ + Oxygen <=> 3'-Hydroxyechinenone + 2 Oxidized ferredoxin + H2O (R07561, EC 1.14.15.24). Catalysed by beta-carotene 3-hydroxylase: AO498_03170.
3'-Hydroxyechinenone => Phoenicoxanthin. 3'-Hydroxyechinenone + 2 Reduced acceptor + 2 Oxygen <=> Phoenicoxanthin + 2 Acceptor + 3 H2O (R07566, EC 1.14.99.64). Catalysed by beta-carotene/zeaxanthin 4-ketolase: AO498_03135.
3'-Hydroxyechinenone => Adonixanthin. 3'-Hydroxyechinenone + 2 Reduced ferredoxin + H+ + Oxygen <=> Adonixanthin + 2 Oxidized ferredoxin + H2O (R07569, EC 1.14.15.24). Catalysed by beta-carotene 3-hydroxylase: AO498_03170.
Adonixanthin => Astaxanthin. Adonixanthin + 2 Reduced acceptor + 2 Oxygen <=> Astaxanthin + 2 Acceptor + 3 H2O (R07573, EC 1.14.99.64). Catalysed by beta-carotene/zeaxanthin 4-ketolase: AO498_03135.
Echinenone => 3-Hydroxyechinenone. Echinenone + 2 Reduced ferredoxin + H+ + Oxygen <=> 3-Hydroxyechinenone + 2 Oxidized ferredoxin + H2O (R07562, EC 1.14.15.24). Catalysed by beta-carotene 3-hydroxylase: AO498_03170.
3-Hydroxyechinenone => Phoenicoxanthin. 3-Hydroxyechinenone + 2 Reduced acceptor + 2 Oxygen <=> Phoenicoxanthin + 2 Acceptor + 3 H2O (R07567, EC 1.14.99.63). Catalysed by beta-carotene/zeaxanthin 4-ketolase: AO498_03135.
3-Hydroxyechinenone => Adonixanthin. 3-Hydroxyechinenone + 2 Reduced ferredoxin + H+ + Oxygen <=> Adonixanthin + 2 Oxidized ferredoxin + H2O (R07570, EC 1.14.15.24). Catalysed by beta-carotene 3-hydroxylase: AO498_03170.
Zeaxanthin => Adonixanthin. Zeaxanthin + 2 Reduced acceptor + 2 Oxygen <=> Adonixanthin + 2 Acceptor + 3 H2O (R07571, EC 1.14.99.64). Catalysed by beta-carotene/zeaxanthin 4-ketolase: AO498_03135.
beta-Cryptoxanthin => 3'-Hydroxyechinenone. beta-Cryptoxanthin + 2 Reduced acceptor + 2 Oxygen <=> 3'-Hydroxyechinenone + 2 Acceptor + 3 H2O (R07564, EC 1.14.99.63). Catalysed by beta-carotene/zeaxanthin 4-ketolase: AO498_03135.
beta-Cryptoxanthin => 3-Hydroxyechinenone. beta-Cryptoxanthin + 2 Reduced acceptor + 2 Oxygen <=> 3-Hydroxyechinenone + 2 Acceptor + 3 H2O (R07565, EC 1.14.99.64). Catalysed by beta-carotene/zeaxanthin 4-ketolase: AO498_03135.

## Modules complete in this genome
Lycopene biosynthesis, geranylgeranyl-PP => lycopene (M00097)
Astaxanthin biosynthesis, beta-carotene => astaxanthin (M01044)
Zeaxanthin biosynthesis, lycopene => beta-carotene => zeaxanthin (M01045)
